Protoporphyrin-IX biosynthesis in Pseudomonas cremoricolorata

Class: Porphyrin-containing compound metabolism. Proteins placed by automatic annotation (unreviewed entries).

Sub-pathway: 5-aminolevulinate from L-glutamyl-tRNA(Glu)
Step 1 of 2: glutamyl-tRNA reductase (EC 1.2.1.70). Genes: hemA (LK03_09315, A0A089WJH6)
  (S)-4-amino-5-oxopentanoate + tRNA(Glu) + NADP(+) = L-glutamyl-tRNA(Glu) + NADPH + H(+) [RHEA:12344]
Step 2 of 2: glutamate-1-semialdehyde 2,1-aminomutase (EC 5.4.3.8). Genes: hemL (LK03_08350, A0A089WS19)
  (S)-4-amino-5-oxopentanoate = 5-aminolevulinate [RHEA:14265]

Sub-pathway: coproporphyrinogen-III from 5-aminolevulinate
Step 1 of 4: porphobilinogen synthase (EC 4.2.1.24). Genes: LK03_05295 (A0A089WJF4)
  2 5-aminolevulinate = porphobilinogen + 2 H2O + H(+) [RHEA:24064]
Step 2 of 4: hydroxymethylbilane synthase (EC 2.5.1.61). Genes: hemC (LK03_06885, A0A089WK76)
  4 porphobilinogen + H2O = hydroxymethylbilane + 4 NH4(+) [RHEA:13185]
Step 3 of 4: uroporphyrinogen-III synthase (EC 4.2.1.75). Genes: LK03_06890 (A0A089WR80)
  hydroxymethylbilane = uroporphyrinogen III + H2O [RHEA:18965]
Step 4 of 4: uroporphyrinogen decarboxylase (EC 4.1.1.37). Genes: hemE (LK03_04565, A0A089WPZ3)
  uroporphyrinogen III + 4 H(+) = coproporphyrinogen III + 4 CO2 [RHEA:19865]

Sub-pathway: protoporphyrinogen-IX from coproporphyrinogen-III (AdoMet route)
Step 1 of 1: coproporphyrinogen dehydrogenase (EC 1.3.98.3). Genes: LK03_20135 (A0A089YIB4)
  coproporphyrinogen III + 2 S-adenosyl-L-methionine = protoporphyrinogen IX + 2 5'-deoxyadenosine + 2 L-methionine + 2 CO2 [RHEA:15425]

Sub-pathway: protoporphyrinogen-IX from coproporphyrinogen-III (O2 route)
Step 1 of 1: coproporphyrinogen oxidase (EC 1.3.3.3). Genes: hemF (LK03_06380, A0A089WJY4)
  coproporphyrinogen III + O2 + 2 H(+) = protoporphyrinogen IX + 2 CO2 + 2 H2O [RHEA:18257]

Sub-pathway: protoporphyrin-IX from protoporphyrinogen-IX
Step 1 of 1. Genes: LK03_07605 (A0A089YBJ1)
  protoporphyrinogen IX + 3 A = protoporphyrin IX + 3 AH2 [RHEA:62000]
